Target: FAM234B
Organism: Homo sapiens
Evidence: text mining, prediction, high-throughput screens or automatic expansion of pathway diagrams; not curated as such by hand
Identifier: A2RU67
Protein name: Protein FAM234B

Text-mined or predicted regulation:
Transcription factors without a cited paper, each regulates transcription of FAM234B: CEBPA, HNF4A [HOCOMOCO, JASPAR, PAZAR, DoRothEA confidence C]; CTCF, ETS1, FOXA1, GATA2, GATA3, RUNX1, TFAP2C [PAZAR, DoRothEA confidence D]

Intercellular roles and location: intracellular, transmembrane, transmembrane predicted